L-arginine degradation via ADI pathway in Tamaricihabitans halophyticus

Class: Amino-acid degradation. Proteins placed by automatic annotation (unreviewed entries).

Sub-pathway: carbamoyl phosphate from L-arginine
Step 1 of 2: arginine deiminase (EC 3.5.3.6). Genes: arcA (EV191_1011099, A0A4R2R543)
  L-arginine + H2O = L-citrulline + NH4(+) [RHEA:19597]
